Selenocysteinyl-tRNA(Sec) biosynthesis in Syphacia muris

Class: Aminoacyl-tRNA biosynthesis. Proteins placed by automatic annotation (unreviewed entries).

Sub-pathway: selenocysteinyl-tRNA(Sec) from L-seryl-tRNA(Sec) (archaeal/eukaryal route)
Step 2 of 2: O-phospho-L-seryl-tRNA(Sec):L-selenocysteinyl-tRNA synthase (EC 2.9.1.2). Genes: A0A0N5AP70
  O-phospho-L-seryl-tRNA(Sec) + selenophosphate + H2O = L-selenocysteinyl-tRNA(Sec) + 2 phosphate [RHEA:25041]
